Organism: Camellia sinensis
Source: TeaCyc enzyme list, placed on PMN pathways by enzyme name (computationally predicted pathway/genome database)

Reactions in order:
1. gibberellin A12 + 2-oxoglutarate + dioxygen => gibberellin A14 + succinate + CO2 (EC 1.14.11)
   no enzyme is linked to this step in the database
2. gibberellin A14 + dioxygen + 2-oxoglutarate => gibberellin A37 + CO2 + succinate (EC 1.14.11)
   enzyme: (gibberellin-14), 2-oxoglutarate:oxygen oxidoreductase, encoded by CSS0003495
3. gibberellin A15 (open lactone form) + 2-oxoglutarate + dioxygen => gibberellin A37 + succinate + CO2 (EC 1.14.11)
   no enzyme is linked to this step in the database
4. gibberellin A37 + 2-oxoglutarate + dioxygen => gibberellin A36 + succinate + CO2 + H2O (EC 1.14.11)
   no enzyme is linked to this step in the database
   follows step 2
5. gibberellin A36 + dioxygen + 2-oxoglutarate + NADP+ => gibberellin A4 + succinate + 2 CO2 + NADPH (EC 1.14.11)
   enzyme: (gibberellin-36), 2-oxoglutarate:oxygen oxidoreductase, encoded by CSS0003495

Genes (1): CSS0003495

Pathway name: gibberellin biosynthesis II (early C-3 hydroxylation)

Identifier: PWY-5036
Pathway class: Gibberellin biosynthesis
Linked pathways: gibberellin A15 (open lactone form) -> gibberellin biosynthesis I (non C-3, non C-13 hydroxylation); gibberellin A12 -> GA12 biosynthesis
Evidence in the reference record: experimental
References: PMID 2236013

Summary (from the reference record of this pathway):
General information: At the time of this review, 136 fully characterized gibberellins (starting with GA1 [PMID 5638147]) have been identified in more than a hundred vascular plant species, seven bacteria and seven fungi [PMID 11986764]. Of these gibberellins only a few have biological activity. Many of the GAs identified early in the history of the discovery of these hormones are the ones which possess the highest biological activity. These include GA1, GA3, GA4, GA5, GA6 and GA7. GA1 is the most active GA for stem elongation in Zea mays and Pisum sativum, while GA4 is the most active GA in Cucurbitaceae and in Arabidopsis thaliana. GA3 (gibberellic acid), on the other hand, has been identified in more than 40 plants and is the major GA in the fungus Gibberella fujikuroi. GA3 is used commercially to promote seed germination, stem elongation and fruit growth. In Lolium, GA5 and GA6 have been shown to enhance flowering, whilst GA1 and GA4 enhanced stem elongation [PMID 12475622]. Gibberellins are diterpenes which, in higher plants, are synthesized in the plastids from glyceraldehyde-3-phosphate and pyruvate via the isopentenyl diphosphate (IPP). They all have either 19 or 20 carbon units grouped into either four or five ring systems (see C20 skeleton and C19 skeleton, respectively). The fifth ring is a lactone ring. GAs containing a tetracyclic ent-gibberellane structure (C20 skeleton) are called C20-GAs, whereas GAs containing a pentacyclic 20-nor-ent-gibberellane structure (C19 skeleton) are called C19-GAs. C20-GAs do not usually have biological activity but can be metabolized to active C19-GAs (note that not all C19-GAs are bioactive). Gibberellins are believed to be synthesized in young tissues of the shoot and also the developing seed. It is uncertain whether young root tissues also produce gibberellins. There is also some evidence that leaves may be the source of some biosynthesis. Active gibberellins show many physiological effects, each depending on the type of gibberellin present as well as the species of plant. Some of the physiological processes stimulated by gibberellins are: i) stimulation of stem elongation by stimulating cell division and elongation, ii) stimulation of bolting/flowering in response to long days, iii) interruption of seed dormancy in plants requiring stratification or light to induce germination, iv) stimulation of enzyme production (α-amylases) in germinating cereal grains for mobilization of seed reserves, v) induction of maleness in dioecious flowers (sex expression), vi) parthenocarpic (seedless) fruit development, and vii) delay of senescence in leaves and citrus fruits. Certain commercial chemicals which are used to stunt growth do so in part because they block the synthesis of gibberellins. Some of these chemicals are phosphon D, amo-1618, cycocel, ancymidol and paclobutrazol (more inhibitors of GA biosynthesis can be found in ). During active growth, the plant will maintain gibberellin homeostasis by metabolizing most gibberellins by rapid hydroxylation to inactive conjugates. Active gibberellin A3 is degraded much slower which helps to explain the symptoms observed in the disease bakanae caused by the rice pathogen Gibberella fujikuroi. This pathogen produces large amounts of GA3 which it secretes. Inactive conjugates might be stored or translocated via the phloem and xylem before their release (activation) at the proper time and in the proper tissue. This pathway: GA12, the first true gibberellin is synthesized in plastids (see GA12 biosynthesis). It is then further oxidized in the cytosol to a wide range of gibberellins. Depending on the sequence of hydroxylation at the 3β- and 13-positions, parallel pathways branch from GA12 to the C19-GAs, the number and prevalence of these branch pathways varying from species to species. The presence of the early C3-hydroxylation branch pathway, a pathway originating from GA12 and leading to the hydroxylated C19 GA4 via formation of GA14 has been demonstrated in particular in the developing seedlings and endosperm of the pumpkin Cucurbita maxima [PMID 6126862, 9286114]. It was also shown that GA15 could be the subject of C3-hydroxylation, thereby linking the C-3 hydroxylation pathway to the gibberellin biosynthesis I (non C-3, non C-13 hydroxylation). Enzymes: The reactions of this pathway are catalyzed by 2-oxoglutarate-dependent dioxygenases. The first enzyme, gibberellin 3β-hydroxylase catalyzes the hydroxylation of the C-3 carbon of GA12 or GA15. These enzymes generally have broad spectrum of substrates and do not therefore specifically catalyze the early C-3 hydroxylation but also the 3β-hydroxylation reactions of late C-3 hydroxylation pathways. (Note: one pumpkin enzyme encoded by G-9087, however, was shown to specifically catalyze the late C-3 hydroxylation of GA9 to GA4). Gibberellin 20-oxidase, catalyzes the removal of C-20, thereby forming the C19-skeleton in GA4. This enzyme performs the sequential oxidation of C-20 to the alcohol and aldehyde, followed by the removal of the C atom through formation of the 4, 10-lactone ring. The alcohol intermediates (GA15 and GA37) must be in their open lactone form (free alcohol) to be catalyzed by the enzyme. Those gibberellins are however extracted from plants in their closed δ-lactone form (gibberellin A15 (closed lactone form) and gibberellin A37 (closed lactone form)) which is no longer oxidized by GA20-oxidases. Although it is not certain whether this form occurs naturally in planta or is an artifact of the extraction procedure, it is interesting to note that spinach cell-free extracts contain an enzyme able to catalyze the conversion of the δ-lactone form to some free alcohol forms.
